23S rRNA modification in Haliangium ochraceum DSM 14365

Genome GCF_000024805.1 (Myxococcota); 6 of 12 orthologous groups present.

- RlmE, 23S rRNA U2552 (ribose-2'-O)-methylase RlmE/FtsJ (COG0293; EC 2.1.1.166): HOCH_RS33375 (WP_012831776.1, 199 aa)
  uridine(2552) in 23S rRNA + S-adenosyl-L-methionine = 2'-O-methyluridine(2552) in 23S rRNA + S-adenosyl-L-homocysteine + H(+)
- RlmH, 23S rRNA pseudoU1915 N3-methylase RlmH (COG1576; EC 2.1.1.177): HOCH_RS00620 (WP_012825387.1, 142 aa)
  pseudouridine(1915) in 23S rRNA + S-adenosyl-L-methionine = N(3)-methylpseudouridine(1915) in 23S rRNA + S-adenosyl-L-homocysteine + H(+)
- RlmK, 23S rRNA G2069 N7-methylase RlmK or C1962 C5-methylase RlmI (COG1092; EC 2.1.1.264): HOCH_RS16585 (WP_012828487.1, 412 aa), HOCH_RS23915 (WP_045119316.1, 393 aa), HOCH_RS28500 (WP_012830803.1, 365 aa), HOCH_RS35475 (WP_012827379.1, 306 aa)
  guanosine(2069) in 23S rRNA + S-adenosyl-L-methionine = N(2)-methylguanosine(2069) in 23S rRNA + S-adenosyl-L-homocysteine + H(+)
- RlmL, 23S rRNA G2445 N2-methylase RlmL (COG0116; EC 2.1.1.173): HOCH_RS37260 (WP_012830943.1, 398 aa)
  guanosine(2445) in 23S rRNA + S-adenosyl-L-methionine = N(2)-methylguanosine(2445) in 23S rRNA + S-adenosyl-L-homocysteine + H(+)
- RlmN, 23S rRNA A2503 and tRNA A37 adenine C2-methylase RlmN (COG0820; EC 2.1.1.192): HOCH_RS29105 (WP_012830923.1, 378 aa)
  (1) adenosine(2503) in 23S rRNA + 2 reduced [2Fe-2S]-[ferredoxin] + 2 S-adenosyl-L-methionine = 2-methyladenosine(2503) in 23S rRNA + 5'-deoxyadenosine + L-methionine + 2 oxidized [2Fe-2S]-[ferredoxin] + S-adenosyl-L-homocysteine. (2) adenosine(37) in tRNA + 2 reduced [2Fe-2S]-[ferredoxin] + 2 S-adenosyl-L-methionine = 2-methyladenosine(37) in tRNA + 5'-deoxyadenosine + L-methionine + 2 oxidized [2Fe-2S]-[ferredoxin] + S-adenosyl-L-homocysteine
- RluA, 23S rRNA- or tRNA-specific pseudouridine synthase RluA (COG0564; EC 5.4.99.28;EC 5.4.99.29): HOCH_RS00540 (WP_045118304.1, 312 aa), HOCH_RS09200 (WP_012827048.1, 345 aa), HOCH_RS12060 (WP_012827611.1, 322 aa), HOCH_RS24545 (WP_012830034.1, 369 aa), HOCH_RS33935 (WP_012831886.1, 303 aa)
  uridine(32) in tRNA = pseudouridine(32) in tRNA; uridine(746) in 23S rRNA = pseudouridine(746) in 23S rRNA
Not found in this genome: RlmF (COG3129), RlmJ (COG2961), RlmM (COG2933), RlhA (COG0826), MrnC (COG1939), YhaM (COG3481)
